MapMan bin: Secondary metabolism > betaines > glycinebetaine biosynthesis > choline monooxygenase
Species: Hordeum vulgare
Database: MapMan bin assignment (PLAZA 5.0)
Identifier: 9.3.1.1
Parent bin: Secondary metabolism > betaines > glycinebetaine biosynthesis

Genes assigned to this bin (1):
- Horvu_MOREX_7H01G585700
